Organism: Lachnospira multipara. Proteins placed by automatic annotation (unreviewed entries).

Sub-pathway: phosphatidylglycerol from CDP-diacylglycerol
Step 1 of 2: CDP-diacylglycerol--glycerol-3-phosphate 1-phosphatidyltransferase (EC 2.7.8.5). Genes: SAMN05216537_101211 (A0A1H5RPR5)
  a CDP-1,2-diacyl-sn-glycerol + sn-glycerol 3-phosphate = a 1,2-diacyl-sn-glycero-3-phospho-(1'-sn-glycero-3'-phosphate) + CMP + H(+) [RHEA:12593]

Pathway: phosphatidylglycerol biosynthesis (phospholipid metabolism) in Lachnospira multipara.
